D-Glutamine and D-glutamate metabolism in unclassified Oscillospiraceae (metagenomic species pangenome msp_0822)
Subsystem of Gut microbiome atlas model msp_0822, a genome-scale metabolic model of unclassified Oscillospiraceae (metagenomic species pangenome msp_0822). It holds 3 reactions.
The model file names no subsystems; reactions are grouped by the subsystem or pathway that their identifiers have in BiGG, VMH, KEGG or MetaCyc, so a group may be only a fragment of its pathway.

- L-Glutamate <-> D-Glutamate in the cytosol. L-Glutamate racemase (EC 5.1.1.3), no gene assigned.
- ATP + D-Glutamate + UDP-N-acetylmuramoyl-L-alanine -> ADP + Phosphate + H+ + UDP-N-acetylmuramoyl-L-alanyl-D-glutamate in the cytosol. UDP-N-acetylmuramoyl-L-alanine:D-glutamate ligase(ADP-forming) (EC 6.3.2.9), no gene assigned.
- ATP + L-Alanine + UDP-MurNAc -> ADP + Phosphate + H+ + UDP-N-acetylmuramoyl-L-alanine in the cytosol. UDP-N-acetylmuramate:L-alanine ligase (ADP-forming) (EC 6.3.2.8), no gene assigned.